RNA degradation - Bemisia tabaci (sweet potato whitefly)
KEGG pathway btab03018
Organism: Bemisia tabaci (sweet potato whitefly) (Eukaryotes > Animals > Insects > other Insecta)
The steps and any description are KEGG's general ones. This genome's genes are matched to them by orthology.
Class: Genetic Information Processing > Folding, sorting and degradation

[Interactions and regulation (reference wiring, genes placed by orthology)]
* PAN2 binds PAN3.
* pAbp activates PAN3 by binding.
* pAbp activates Pop2.

[Genes]
* Pfk (109031178): ATP-dependent 6-phosphofructokinase isoform X1 [K00850; EC 2.7.1.11]
* PNPase (109030112): polyribonucleotide nucleotidyltransferase 1, mitochondrial [K00962; EC 2.7.7.8]
* 109037503: poly(A)-specific ribonuclease PARN-like domain-containing protein 1 [K01148; EC 3.1.13.4]
* 109037606: poly(A)-specific ribonuclease PARN-like [K01148; EC 3.1.13.4]
* Eno (109035910): enolase [K01689; EC 4.2.1.11]
* 109042116: non-canonical poly(A) RNA polymerase PAPD5-like [K03514; EC 2.7.7.19]
* Rrp45 (109036562): exosome complex component RRP45 [K03678]
* Rrp4 (109031636): exosome complex component RRP4 [K03679]
* Hsc70-5 (109043062): heat shock 70 kDa protein cognate 5 [K04043]
* Hsp60A (109038448): 60 kDa heat shock protein, mitochondrial [K04077; EC 5.6.1.7]
* Csl4 (109038485): exosome complex component CSL4 [K07573]
* 109036597: CCR4-NOT transcription complex subunit 4 isoform X1 [K10643; EC 2.3.2.27]
* Ski6 (109042182): exosome complex component RRP41 [K11600]
* PAN2 (109042804): PAB-dependent poly(A)-specific ribonuclease subunit PAN2 [K12571; EC 3.1.13.4]
* PAN3 (109039081): PAB-dependent poly(A)-specific ribonuclease subunit 3 [K12572]
* Not3 (109037366): CCR4-NOT transcription complex subunit 3 [K12580]
* Pop2 (109030220): CCR4-NOT transcription complex subunit 7/8 [K12581]
* Dcps (109035356): m7GpppX diphosphatase [K12584; EC 3.6.1.59]
* 109030350: exosome complex component RRP43 [K12586]
* 109033243: exosome complex component MTR3 [K12587]
* Rrp42 (109044103): exosome complex component RRP42 [K12589]
* Rrp46 (109044358): exosome complex component RRP46 [K12590]
* Rrp6 (109034244): exosome complex exonuclease RRP6 [K12591; EC 3.1.13.-]
* Rrp47 (109044217): exosome complex protein LRP1 [K12592]
* Mpp6 (109033487): M-phase phosphoprotein 6, animal type [K12593]
* Mtr4 (109037355): superkiller viralicidic activity 2-like 2 [K12598; EC 5.6.2.6]
* tst (109038087): helicase SKI2W [K12599; EC 5.6.2.6]
* 109033124: superkiller protein 3 [K12600]
* 109032132: WD repeat-containing protein 61 [K12602]
* twin (109035287): CCR4-NOT transcription complex subunit 6-like [K12603; EC 3.1.13.4]
* Not1 (109037703): CCR4-NOT transcription complex subunit 1-like isoform X1 [K12604]
* Rga (109040063): CCR4-NOT transcription complex subunit 2 [K12605]
* Rcd-1 (109040071): CCR4-NOT transcription complex subunit 9 [K12606]
* 109034755: CCR4-NOT transcription complex subunit 10 [K12607]
* DCP1 (109038751): mRNA-decapping enzyme 1B [K12611; EC 3.-.-.-]
* DCP2 (109036366): m7GpppN-mRNA hydrolase isoform X1 [K12613; EC 3.6.1.62]
* me31B (109031413): putative ATP-dependent RNA helicase me31b [K12614; EC 5.6.2.7]
* Ge-1 (109037835): enhancer of mRNA-decapping protein 4 [K12616]
* pcm (109044785): 5'-3' exoribonuclease 1 [K12618; EC 3.1.13.-]
* LSm1 (109040900): U6 snRNA-associated Sm-like protein LSm1 [K12620]
* 109029953: U6 snRNA-associated Sm-like protein LSm2 [K12621]
* LSm3 (109031513): U6 snRNA-associated Sm-like protein LSm3 [K12622]
* 109029706: U6 snRNA-associated Sm-like protein LSm4 [K12623]
* 109044697: U6 snRNA-associated Sm-like protein LSm5 [K12624]
* 109031345: U6 snRNA-associated Sm-like protein LSm6 [K12625]
* LSm7 (109032191): U6 snRNA-associated Sm-like protein LSm7 [K12626]
* 109044647: U6 snRNA-associated Sm-like protein LSm8 [K12627]
* pAbp (109040771): polyadenylate-binding protein [K13126]
* 109043973: ATP-dependent RNA helicase DHX36 [K14442; EC 5.6.2.6]
* 109032434: uncharacterized protein LOC109032434 [K16855; EC 3.6.1.62, 3.6.1.64]
